Regulation of leaf development

Organism: Lactuca sativa
Source: Plant Reactome R-LSA-9627657; GO: leaf development (GO:0048366)

Inferred computationally, by protein orthology, from the curated rice pathway; names of forms and residue numbers follow that pathway's proteins.

Part of: Vegetative structure development
Sub-pathways:
- Trans-zeatin biosynthesis

Genes (sub-pathways included) (1): gene-LSAT_3X79201